Ctdp1
Organism: Rattus norvegicus (translated from human by orthology)
Identifier: A0A0G2K0J7

Regulation collected from pathway and interaction resources:
Csnk2a1 (Casein kinase II subunit alpha) inhibits Ctdp1 [HPRD, HPRD-phos, PhosphoPoint, PhosphoSite, SIGNOR, iPTMnet, phosphoELM; PMID 12591939, 18669648, 19664994, 19664995, 15302935, 15723518, 19215094]
Csnk2a2 inhibits Ctdp1 [HPRD, HPRD-phos, PhosphoPoint, PhosphoSite, SIGNOR, iPTMnet, phosphoELM; PMID 12591939, 18669648, 19664994, 19664995, 15302935]
Csnk2b (Casein kinase II subunit beta) inhibits Ctdp1 [HPRD, HPRD-phos, PhosphoSite, SIGNOR, iPTMnet, phosphoELM; PMID 12591939, 18669648, 19664994, 19664995, 15302935]
Gtf2f1 (General transcription factor IIF subunit 1) activates Ctdp1 [BioGRID, HINT, HPRD, Lit-BM-17, Wang; PMID 12732728, 12591941, 19215094, 9765293, 12591939]
Cdk9 (Cyclin-dependent kinase 9) activates Ctdp1 [HINT, Wang; PMID 15201869, 16109377, 19914168]
Polr2g activates Ctdp1 [HINT, Wang; PMID 26496610, 33961781, 35271311]
A6JCV0 activates Ctdp1 [HINT, HPRD, IntAct, SPIKE, Wang; PMID 15670829, 35271311]
Polr2f (DNA-directed RNA polymerases I, II, and III subunit RPABC2) activates Ctdp1 [HINT, Wang; PMID 26496610, 35271311]
A6KGU5 acts on Ctdp1 [HPRD, HPRD-phos, SPIKE; PMID 15670829]
Stk38 acts on Ctdp1 [HPRD, PhosphoPoint, SPIKE; PMID 15670829]
Signalling regulators without a cited paper, each activates Ctdp1: A0A0G2JXM2, A0A8I6A2X2, A6IBW0, A6J085, A6J9V4, A6JS83, F1LZN9, F7F6U3, Polr2e, Polr2l-ps1, Polr2sl1 [Wang]
A6HC66 regulates transcription of Ctdp1 [HTRIdb, JASPAR, PAZAR, DoRothEA confidence C; PMID 19828020]
Foxp3 regulates transcription of Ctdp1 [HTRIdb; PMID 20554955]
Binding partners, no direction known: Erh [HPRD, SPIKE; PMID 15670829]; Wdr77 [HPRD, SPIKE; PMID 12560496, 15670829]